Organism: Methyloprofundus sedimenti. Proteins placed by automatic annotation (unreviewed entries).

Member: 3-deoxy-8-phosphooctulonate synthase (EC 2.5.1.55). Genes: kdsA (AU255_10730, A0A1V8M9N1)
  D-arabinose 5-phosphate + phosphoenolpyruvate + H2O = 3-deoxy-alpha-D-manno-2-octulosonate-8-phosphate + phosphate [RHEA:14053]

Pathway: lipopolysaccharide biosynthesis (bacterial outer membrane biogenesis) in Methyloprofundus sedimenti.
